A KEGG organism pathway
Organism: Algoriphagus halophilus (Prokaryotes > Bacteria > Bacteroidota > Algoriphagus)
Projected from a reference pathway through KEGG orthologs, so not all of it need apply to this organism.
Only part of this genome's gene assignments is listed here.

[Reactions]
* D-Glyceraldehyde 3-phosphate + Pyruvate <=> 1-Deoxy-D-xylulose 5-phosphate. Pyruvate + D-Glyceraldehyde 3-phosphate <=> 1-Deoxy-D-xylulose 5-phosphate + CO2 (R05636, EC 2.2.1.7). Catalysed by 1-deoxy-D-xylulose-5-phosphate synthase: dxs (V8V91_16370).
* 2-Phospho-4-(cytidine 5'-diphospho)-2-C-methyl-D-erythritol => 2-C-Methyl-D-erythritol 2,4-cyclodiphosphate. 2-Phospho-4-(cytidine 5'-diphospho)-2-C-methyl-D-erythritol <=> 2-C-Methyl-D-erythritol 2,4-cyclodiphosphate + CMP (R05637, EC 4.6.1.12). Catalysed by 2-C-methyl-D-erythritol 2,4-cyclodiphosphate synthase: ispF (V8V91_12340).
* 2-C-Methyl-D-erythritol 2,4-cyclodiphosphate => 1-Hydroxy-2-methyl-2-butenyl 4-diphosphate. 2-C-Methyl-D-erythritol 2,4-cyclodiphosphate + 2 Reduced ferredoxin <=> 1-Hydroxy-2-methyl-2-butenyl 4-diphosphate + H2O + 2 Oxidized ferredoxin (R08689, EC 1.17.7.1). Catalysed by (E)-4-hydroxy-3-methylbut-2-enyl-diphosphate synthase: ispG (V8V91_08935).
* 2-C-Methyl-D-erythritol 2,4-cyclodiphosphate => 1-Hydroxy-2-methyl-2-butenyl 4-diphosphate. 1-Hydroxy-2-methyl-2-butenyl 4-diphosphate + H2O + Oxidized flavodoxin <=> 2-C-Methyl-D-erythritol 2,4-cyclodiphosphate + Reduced flavodoxin (R10859, EC 1.17.7.3). Catalysed by (E)-4-hydroxy-3-methylbut-2-enyl-diphosphate synthase: ispG.

Name of this pathway: Terpenoid backbone biosynthesis - Algoriphagus halophilus
KEGG pathway ahap00900
Class: Metabolism > Metabolism of terpenoids and polyketides
